Organism: Photobacterium halotolerans. Proteins placed by automatic annotation (unreviewed entries).

Sub-pathway: phenylpyruvate from prephenate
Step 1 of 1: prephenate dehydratase (EC 4.2.1.51); chorismate mutase (EC 5.4.99.5). Genes: pheA (KY46_20615, A0A0F5V913)
  prephenate + H(+) = 3-phenylpyruvate + CO2 + H2O [RHEA:21648]
  chorismate = prephenate [RHEA:13897]

Pathway: L-phenylalanine biosynthesis (amino-acid biosynthesis) in Photobacterium halotolerans.
